Gut microbiome atlas model msp_0961: Primary bile acid biosynthesis
Organism: unclassified Clostridiales 2 (metagenomic species pangenome msp_0961)
4 reactions.
The model file names no subsystems; reactions are grouped by the subsystem or pathway that their identifiers have in BiGG, VMH, KEGG or MetaCyc, so a group may be only a fragment of its pathway.

1. Taurocholate amidohydrolase, EC 3.5.1.24
   H2O + Taurocholate ⇌ Taurine + Cholate  (cytosol)

2. chenodeoxycholoyltaurine amidohydrolase, EC 3.5.1.24, 3.5.1.74
   H2O + Taurochenodeoxycholate ⇌ Taurine + Chenodiol  (cytosol)

3. Glycochenodeoxycholate amidohydrolase, EC 3.5.1.24
   H2O + Glycochenodeoxycholate ⇌ Glycine + Chenodiol  (cytosol)

4. Glycocholate amidohydrolase, EC 3.5.1.24
   H2O + Glycocholate ⇌ Glycine + Cholate  (cytosol)